Mesorhizobium sp. M1A.F.Ca.IN.022.06.1.1

Carbohydrate-active enzymes of this genome, by CAZy family (locus or protein name [GenBank protein]).
Taxonomy ID: 2493680
Lineage: cellular organisms; Bacteria; Pseudomonadati; Pseudomonadota; Alphaproteobacteria; Hyphomicrobiales; Phyllobacteriaceae; Mesorhizobium; unclassified Mesorhizobium
Glycoside Hydrolases (GH) in 35 proteins; GlycosylTransferases (GT) in 72 proteins; Carbohydrate Esterases (CE) in 6 proteins; Carbohydrate-Binding Modules (CBM) in 4 proteins

GH1 (1): EJ078_11095 [AZO59719.1]
GH3 (1): EJ078_27435 [AZO62542.1]
GH4 (2): EJ078_07360 [AZO59144.1]; EJ078_07385 [AZO59149.1]
GH5 (1): EJ078_20915 [AZO61444.1]
GH13 (2): EJ078_06695 [AZO59024.1]; EJ078_13530 [AZO60145.1]
GH16 (2): EJ078_03705 [AZO58517.1]; EJ078_12965 [AZO60052.1]
GH23 (4): EJ078_05780 [AZO58867.1]; EJ078_22020 [AZO61638.1]; EJ078_17635 [AZO60862.1]; EJ078_08830 [AZO59397.1]
GH24 (1): EJ078_22885 [AZO61791.1]
GH25 (4): EJ078_25780 [AZO62259.1]; EJ078_05765 [AZO58864.1]; EJ078_28870 [AZO62785.1]; EJ078_07350 [AZO59143.1]
GH42 (1): EJ078_24440 [AZO62030.1]
GH102 (1): EJ078_15310 [AZO60446.1]
GH103 (4): EJ078_12030 [AZO59886.1]; EJ078_20165 [AZO61312.1]; EJ078_25775 [AZO62258.1]; EJ078_16015 [AZO60575.1]
GH108 (3): EJ078_29995 [AZO62988.1]; EJ078_06355 [AZO58965.1]; EJ078_30260 [AZO63035.1]
GH127 (1): EJ078_02015 [AZO58229.1]
GH176 (2): EJ078_12695 [AZO60000.1]; EJ078_25215 [AZO62161.1]
GHnc (3): EJ078_11105 [AZO63230.1]; EJ078_25565 [AZO62221.1]; EJ078_20485 [AZO63348.1]
GT1 (3): EJ078_04340 [AZO58633.1]; EJ078_21010 [AZO61461.1]; EJ078_21000 [AZO61459.1]
GT2 (18): EJ078_12925 [AZO60044.1]; EJ078_02105 [AZO63072.1]; EJ078_05265 [AZO58774.1]; EJ078_04140 [AZO63106.1]; EJ078_04570 [AZO58667.1]; EJ078_12915 [AZO60042.1]; EJ078_04560 [AZO63116.1]; EJ078_18380 [AZO60993.1]; EJ078_06795 [AZO59043.1]; EJ078_05230 [AZO63131.1]; EJ078_04145 [AZO58597.1]; EJ078_20705 [AZO61408.1]; EJ078_14830 [AZO60365.1]; EJ078_12920 [AZO60043.1]; EJ078_10465 (NodC) [AZO59619.1]; EJ078_12975 [AZO60053.1]; EJ078_20710 [AZO61409.1]; EJ078_27935 [AZO63464.1]
GT2+CEnc (1): EJ078_21125 [AZO61479.1]
GT2+GTnc (1): EJ078_13055 [AZO60065.1]
GT4 (18): EJ078_12945 [AZO60048.1]; EJ078_00435 [AZO57953.1]; EJ078_11085 [AZO59718.1]; EJ078_27945 [AZO62626.1]; EJ078_24990 [AZO62120.1]; EJ078_21005 [AZO61460.1]; EJ078_01160 [AZO58082.1]; EJ078_06820 (fragment) [AZO59046.1]; EJ078_06805 [AZO59044.1]; EJ078_15705 [AZO60517.1]; EJ078_21045 [AZO61466.1]; EJ078_21730 [AZO61586.1]; EJ078_24790 [AZO62090.1]; EJ078_06815 (fragment) [AZO59045.1]; EJ078_15750 [AZO60525.1]; EJ078_20930 [AZO61447.1]; EJ078_25210 [AZO62160.1]; EJ078_24730 [AZO62079.1]
GT4+GT2 (2): EJ078_05255 [AZO58772.1]; EJ078_05270 [AZO58775.1]
GT5 (1): EJ078_06710 (GlgA) [AZO59027.1]
GT8 (2): EJ078_04485 [AZO58656.1]; EJ078_25370 [AZO62188.1]
GT9 (3): EJ078_06905 [AZO63160.1]; EJ078_21925 (WaaF) [AZO61619.1]; EJ078_21920 (WaaC) [AZO61618.1]
GT19 (1): EJ078_29530 [AZO62906.1]
GT20 (1): EJ078_25220 [AZO62162.1]
GT25 (2): EJ078_04575 [AZO58668.1]; EJ078_22475 (fragment) [AZO61716.1]
GT26 (1): EJ078_20960 (fragment) [AZO63357.1]
GT28 (1): EJ078_25880 (MurG) [AZO62276.1]
GT30 (1): EJ078_01885 [AZO58206.1]
GT32 (1): EJ078_04565 [AZO58666.1]
GT32+GT62 (1): EJ078_13060 [AZO60066.1]
GT35 (1): EJ078_06725 [AZO59030.1]
GT51 (5): EJ078_19085 [AZO61124.1]; EJ078_06045 [AZO58913.1]; EJ078_17705 [AZO63306.1]; EJ078_00910 [AZO58035.1]; EJ078_25525 (PbpC) [AZO62213.1]
GT119 (1): EJ078_25875 (FtsW) [AZO63438.1]
GT121 (1): EJ078_06780 [AZO59041.1]
GTnc (2): EJ078_12930 [AZO60045.1]; EJ078_07510 [AZO59170.1]
CE4 (3): EJ078_13440 (PuuE) [AZO60130.1]; EJ078_10470 (NodB) [AZO59620.1]; EJ078_08430 [AZO59328.1]
CE9 (1): EJ078_13685 (NagA) [AZO60171.1]
CE11 (1): EJ078_25915 [AZO62282.1]
CBM48+GH13 (2): EJ078_06700 (GlgX) [AZO59025.1]; EJ078_06720 (GlgB) [AZO59029.1]
CBM50 (1): EJ078_05500 [AZO58818.1]
CBM50+CBM50 (1): EJ078_27485 [AZO62550.1]